Organism: Clostridium innocuum ATCC 14501, genome GCF_012317185.1 (Erysipelotrichia); 10 of 27 orthologous groups of one pathway present.

- GspE, Type II secretion system/type IV pilus assembly ATPase GspE/PulE/PilB (COG2804): G4D54_RS09185 (WP_008727692.1, 557 aa), G4D54_RS10500 (WP_002609073.1, 330 aa)
- GspF, Type II secretion system/type IV pilus membrane platform protein GspF/PulF/PilC (COG1459): G4D54_RS09150 (WP_002608803.1, 398 aa), G4D54_RS10495 (WP_002609072.1, 335 aa), G4D54_RS13145 (WP_002610649.1, 343 aa)
- GspL, Type II secretion system/type IV pilus alignment protein GspL/PulL/PilM (COG4972): G4D54_RS09155 (WP_002608804.1, 303 aa)
- GspM, Type II secretion system/type IV pilus alignment protein GspM/PulM/PilN (COG3166): G4D54_RS09160 (WP_224727207.1, 240 aa)
- GspO, Type II secretion system/type IV prepilin peptidase GspO/PulO/PilD (COG1989): G4D54_RS09145 (WP_002608802.1, 255 aa)
- GspO, Type II secretion system/type IV prepilin peptidase GspO/PulO/PilD (COG2165): G4D54_RS09175 (WP_002608808.1, 309 aa), G4D54_RS09180 (WP_002608809.1, 496 aa), G4D54_RS10475 (WP_233448445.1, 137 aa)
- PilO, Type II secretion system/type IV pilus alignment protein PilO (COG3167): G4D54_RS09165 (WP_002608806.1, 195 aa)
- FimV, Type IV pilus assembly protein FimV (COG3170): G4D54_RS07370 (WP_168388967.1, 772 aa)
- PilJ, PilJ domain of type IV pilus chemoreceptor PilJ (COG6004): G4D54_RS14715 (WP_002609974.1, 633 aa)
- PilT, Type IV pilus retraction ATPase PilT/PilU (COG2805): G4D54_RS09190 (WP_002608812.1, 351 aa), G4D54_RS13120 (WP_002610657.1, 354 aa)
Not found in this genome: EpsS (COG6003), FimT (COG4970), GspC (COG3031), GspD (COG1450), GspN (COG6001), GspS (COG6002), ComE (COG4796), PulJ (COG4795), PilA (COG4969), PilE (COG4968), PilF (COG3063), PilV (COG4967), PilW (COG4966), PilX (COG4726), PilY1 (COG3419), PilX2 (COG6006), PilY2 (COG6005)

Pathway or system: Type II secretion/Type IV pili.
